Organism: Roseivivax isoporae LMG 25204. Proteins placed by automatic annotation (unreviewed entries).

Sub-pathway: GDP-L-fucose from GDP-alpha-D-mannose
Step 2 of 2: GDP-L-fucose synthase (EC 1.1.1.271). Genes: fcl (RISW2_17565, X7F2F3), fcl (RISW2_05395, X7F7E9)
  GDP-beta-L-fucose + NADP(+) = GDP-4-dehydro-alpha-D-rhamnose + NADPH + H(+) [RHEA:18885]

Pathway: GDP-L-fucose biosynthesis via de novo pathway (nucleotide-sugar biosynthesis) in Roseivivax isoporae LMG 25204.
